Protein biosynthesis > ribosome biogenesis > rRNA biosynthesis > ITS1 rRNA removal > pre-rRNA processing endonuclease (NOB1)
Durio zibethinus, MapMan bin assignment (PLAZA 5.0)

Identifier: 17.1.1.8.3
Parent bin: Protein biosynthesis > ribosome biogenesis > rRNA biosynthesis > ITS1 rRNA removal

Genes assigned to this bin (1):
- Duzib084G1397
